# External stimuli response > pathogen > pattern-triggered immunity (PTI) network > bacterial elicitor response > FLS2-BAK1 flagellin receptor complex

Organism: Populus trichocarpa
Source: MapMan bin assignment (PLAZA 5.0)

External stimuli response > pathogen > pattern-triggered immunity (PTI) network > bacterial elicitor response > FLS2-BAK1 flagellin receptor complex > flagellin receptor protein kinase component (FLS2) (2):
- LOC7470182 (LRR receptor-like serine/threonine-protein kinase FLS2)
- LOC7498127 (probable leucine-rich repeat receptor-like protein kinase At1g35710)

External stimuli response > pathogen > pattern-triggered immunity (PTI) network > bacterial elicitor response > FLS2-BAK1 flagellin receptor complex > co-receptor kinase component (BAK1) (6):
Potri.001G206700, LOC7457126, LOC7486331, LOC7475818, LOC7478140, LOC18104501

External stimuli response > pathogen > pattern-triggered immunity (PTI) network > bacterial elicitor response > FLS2-BAK1 flagellin receptor complex > dynamically associated protein kinase (BIK1) (5):
LOC7481536, LOC7467548, LOC7485703, LOC7487449, LOC7458144

Identifier: 26.9.1.1.1
Parent bin: External stimuli response > pathogen > pattern-triggered immunity (PTI) network > bacterial elicitor response
Child terms with annotated genes: External stimuli response > pathogen > pattern-triggered immunity (PTI) network > bacterial elicitor response > FLS2-BAK1 flagellin receptor complex > flagellin receptor protein kinase component (FLS2) (2); External stimuli response > pathogen > pattern-triggered immunity (PTI) network > bacterial elicitor response > FLS2-BAK1 flagellin receptor complex > co-receptor kinase component (BAK1) (6); External stimuli response > pathogen > pattern-triggered immunity (PTI) network > bacterial elicitor response > FLS2-BAK1 flagellin receptor complex > dynamically associated protein kinase (BIK1) (5)
